Tricarboxylic acid cycle in Friedmanniella luteola

Class: Carbohydrate metabolism. Proteins placed by automatic annotation (unreviewed entries).

Sub-pathway: (S)-malate from fumarate
Step 1 of 1: fumarate hydratase (EC 4.2.1.2). Genes: fumC (SAMN04488543_0818, A0A1H1N8V7)
  (S)-malate = fumarate + H2O [RHEA:12460]

Sub-pathway: isocitrate from oxaloacetate
Step 1 of 2: citrate synthase (unknown stereospecificity) (EC 2.3.3.16); citrate (Si)-synthase (EC 2.3.3.1). Genes: SAMN04488543_3463 (A0A1H1YXB9)
  oxaloacetate + acetyl-CoA + H2O = citrate + CoA + H(+) [RHEA:16845]
Step 2 of 2: aconitate hydratase (EC 4.2.1.3). Genes: SAMN04488543_1711 (A0A1H1S3U5)
  citrate = D-threo-isocitrate [RHEA:10336]

Sub-pathway: succinyl-CoA from 2-oxoglutarate (dehydrogenase route)
Step 1 of 1: dihydrolipoyllysine-residue succinyltransferase (EC 2.3.1.61); oxoglutarate dehydrogenase (succinyl-transferring) (EC 1.2.4.2). Genes: SAMN04488543_2420 (A0A1H1V8G3)
  N(6)-[(R)-dihydrolipoyl]-L-lysyl-[protein] + succinyl-CoA = N(6)-[(R)-S(8)-succinyldihydrolipoyl]-L-lysyl-[protein] + CoA [RHEA:15213]
  N(6)-[(R)-lipoyl]-L-lysyl-[protein] + 2-oxoglutarate + H(+) = N(6)-[(R)-S(8)-succinyldihydrolipoyl]-L-lysyl-[protein] + CO2 [RHEA:12188]

Sub-pathway: succinate from succinyl-CoA (ligase route)
Step 1 of 1: succinate--CoA ligase (ADP-forming) (EC 6.2.1.5); succinate--CoA ligase (GDP-forming) (EC 6.2.1.4). Genes: sucD (SAMN04488543_3416, A0A1H1YRY5), sucC (SAMN04488543_3417, A0A1H1YRZ5)
  succinate + ATP + CoA = succinyl-CoA + ADP + phosphate [RHEA:17661]
  GTP + succinate + CoA = succinyl-CoA + GDP + phosphate [RHEA:22120]
